Organism: Nocardioides kongjuensis. Proteins placed by automatic annotation (unreviewed entries).

Member: purine-nucleoside phosphorylase (EC 2.4.2.1). Genes: BJ958_005322 (A0A852RX60)
  a purine 2'-deoxy-D-ribonucleoside + phosphate = a purine nucleobase + 2-deoxy-alpha-D-ribose 1-phosphate [RHEA:36431]

Pathway: purine nucleoside salvage (purine metabolism) in Nocardioides kongjuensis.
